A KEGG organism pathway
Organism: Archaeoglobus veneficus (Prokaryotes > Archaea > Methanobacteriota > Archaeoglobus)
Genes are placed on KEGG's reference pathway by orthology. The organism may not use every step.

[Reactions]
- L-Aspartate => 4-Phospho-L-aspartate. ATP + L-Aspartate <=> ADP + 4-Phospho-L-aspartate (R00480, EC 2.7.2.4). Catalysed by aspartate kinase: Arcve_1361.
- Sulfate => Adenylyl sulfate. ATP + Sulfate <=> Diphosphate + Adenylyl sulfate (R00529, EC 2.7.7.4). Catalysed by sulfate adenylyltransferase: Arcve_0420.
- Pyruvate + L-Aspartate 4-semialdehyde => (2S,4S)-4-Hydroxy-2,3,4,5-tetrahydrodipicolinate. L-Aspartate 4-semialdehyde + Pyruvate <=> (2S,4S)-4-Hydroxy-2,3,4,5-tetrahydrodipicolinate + H2O (R10147, EC 4.3.3.7). Catalysed by 4-hydroxy-tetrahydrodipicolinate synthase: Arcve_1937.
- (2S,4S)-4-Hydroxy-2,3,4,5-tetrahydrodipicolinate => 2,3,4,5-Tetrahydrodipicolinate. 2,3,4,5-Tetrahydrodipicolinate + NAD+ + H2O <=> (2S,4S)-4-Hydroxy-2,3,4,5-tetrahydrodipicolinate + NADH + H+ (R04198, EC 1.17.1.8). Catalysed by 4-hydroxy-tetrahydrodipicolinate reductase: Arcve_1936.
- (2S,4S)-4-Hydroxy-2,3,4,5-tetrahydrodipicolinate => 2,3,4,5-Tetrahydrodipicolinate. 2,3,4,5-Tetrahydrodipicolinate + NADP+ + H2O <=> (2S,4S)-4-Hydroxy-2,3,4,5-tetrahydrodipicolinate + NADPH + H+ (R04199, EC 1.17.1.8). Catalysed by 4-hydroxy-tetrahydrodipicolinate reductase: Arcve_1936.

[Other genes on the map]
- Arcve_2134: aspartate-semialdehyde dehydrogenase [K00133; EC 1.2.1.11]

This pathway is Monobactam biosynthesis - Archaeoglobus veneficus.
KEGG pathway ave00261
Class: Metabolism > Biosynthesis of other secondary metabolites
